Organism: Micromonospora coxensis. Proteins placed by automatic annotation (unreviewed entries).

Member: glycerol-3-phosphate dehydrogenase [NAD(P)(+)] (EC 1.1.1.94); glycerol-3-phosphate dehydrogenase (NAD(+)) (EC 1.1.1.8). Genes: gpsA (GA0070614_4560, A0A1C5JG25)
  sn-glycerol 3-phosphate + NAD(+) = dihydroxyacetone phosphate + NADH + H(+) [RHEA:11092]
  sn-glycerol 3-phosphate + NADP(+) = dihydroxyacetone phosphate + NADPH + H(+) [RHEA:11096]

Pathway: glycerophospholipid metabolism (membrane lipid metabolism) in Micromonospora coxensis.
